Glycerol degradation via glycerol kinase pathway in Actinia tenebrosa

Class: Polyol metabolism. Proteins placed by automatic annotation (unreviewed entries).

Sub-pathway: sn-glycerol 3-phosphate from glycerol
Step 1 of 1: glycerol kinase (EC 2.7.1.30). Genes: LOC116303129 (A0A6P8INL1)
  glycerol + ATP = sn-glycerol 3-phosphate + ADP + H(+) [RHEA:21644]
